# Solute transport > primary active transport > V-type ATPase complex > peripheral V1 subcomplex

Organism: Tarenaya hassleriana
Source: MapMan bin assignment (PLAZA 5.0)

Solute transport > primary active transport > V-type ATPase complex > peripheral V1 subcomplex > subunit A (3):
THA.LOC104808104, THA.LOC104812329, THA.LOC104813629

Solute transport > primary active transport > V-type ATPase complex > peripheral V1 subcomplex > subunit B (4):
- THA.LOC104807803
- THA.LOC104809618
- THA.LOC104811439
- THA.LOC104824755

Solute transport > primary active transport > V-type ATPase complex > peripheral V1 subcomplex > subunit C (4):
THA.LOC104805306 THA.LOC104805959 THA.LOC104823995 THA.LOC104825653

Solute transport > primary active transport > V-type ATPase complex > peripheral V1 subcomplex > subunit D (2):
- THA.LOC104803084
- THA.LOC104824109

Solute transport > primary active transport > V-type ATPase complex > peripheral V1 subcomplex > subunit E (6):
- THA.LOC104809349
- THA.LOC104816156
- THA.LOC104813033
- THA.LOC104806428
- THA.LOC104814871
- THA.LOC104817707

Solute transport > primary active transport > V-type ATPase complex > peripheral V1 subcomplex > subunit F (2):
THA.LOC104801254, THA.LOC104825983

Solute transport > primary active transport > V-type ATPase complex > peripheral V1 subcomplex > subunit G (4):
- THA.LOC104811776
- THA.LOC104827297
- THA.LOC104809880
- THA.LOC104802409

Solute transport > primary active transport > V-type ATPase complex > peripheral V1 subcomplex > subunit H (2):
- THA.LOC104804387
- THA.LOC104819563

Identifier: 24.1.1.2
Parent bin: Solute transport > primary active transport > V-type ATPase complex
Child terms with annotated genes: Solute transport > primary active transport > V-type ATPase complex > peripheral V1 subcomplex > subunit A (3); Solute transport > primary active transport > V-type ATPase complex > peripheral V1 subcomplex > subunit B (4); Solute transport > primary active transport > V-type ATPase complex > peripheral V1 subcomplex > subunit C (4); Solute transport > primary active transport > V-type ATPase complex > peripheral V1 subcomplex > subunit D (2); Solute transport > primary active transport > V-type ATPase complex > peripheral V1 subcomplex > subunit E (6); Solute transport > primary active transport > V-type ATPase complex > peripheral V1 subcomplex > subunit F (2); Solute transport > primary active transport > V-type ATPase complex > peripheral V1 subcomplex > subunit G (4); Solute transport > primary active transport > V-type ATPase complex > peripheral V1 subcomplex > subunit H (2)
